Chorismate biosynthesis in Trinickia dinghuensis

Class: Metabolic intermediate biosynthesis. Proteins placed by automatic annotation (unreviewed entries).

Sub-pathway: chorismate from D-erythrose 4-phosphate and phosphoenolpyruvate
Step 1 of 7: 3-deoxy-7-phosphoheptulonate synthase (EC 2.5.1.54). Genes: DWV00_30845 (A0A3D8JR41), DWV00_10940 (A0A3D8K1J0)
  D-erythrose 4-phosphate + phosphoenolpyruvate + H2O = 7-phospho-2-dehydro-3-deoxy-D-arabino-heptonate + phosphate [RHEA:14717]
Step 2 of 7: 3-dehydroquinate synthase (EC 4.2.3.4). Genes: aroB (DWV00_28690, A0A3D8JQZ4)
  7-phospho-2-dehydro-3-deoxy-D-arabino-heptonate = 3-dehydroquinate + phosphate [RHEA:21968]
Step 3 of 7: 3-dehydroquinate dehydratase (EC 4.2.1.10). Genes: aroQ (DWV00_32855, A0A3D8JND7), aroQ (DWV00_26455, A0A3D8JTD0)
  3-dehydroquinate = 3-dehydroshikimate + H2O [RHEA:21096]
Step 4 of 7: shikimate dehydrogenase (NADP(+)) (EC 1.1.1.25). Genes: aroE (DWV00_32885, A0A3D8JNN8), aroE (DWV00_26450, A0A3D8JRQ8)
  shikimate + NADP(+) = 3-dehydroshikimate + NADPH + H(+) [RHEA:17737]
Step 5 of 7: shikimate kinase (EC 2.7.1.71). Genes: aroK (DWV00_28695, A0A3D8JSK7), aroK (DWV00_15695, A0A3D8JYC8)
  shikimate + ATP = 3-phosphoshikimate + ADP + H(+) [RHEA:13121]
Step 6 of 7: 3-phosphoshikimate 1-carboxyvinyltransferase (EC 2.5.1.19). Genes: aroA (DWV00_20665, A0A3D8JVA6)
  3-phosphoshikimate + phosphoenolpyruvate = 5-O-(1-carboxyvinyl)-3-phosphoshikimate + phosphate [RHEA:21256]
Step 7 of 7: chorismate synthase (EC 4.2.3.5). Genes: aroC (DWV00_27095, A0A3D8JS34)
  5-O-(1-carboxyvinyl)-3-phosphoshikimate = chorismate + phosphate [RHEA:21020]
